Organism: Oropetium thomaeum
Source: OthomaeumCyc enzyme list, placed on PMN pathways by enzyme name (computationally predicted pathway/genome database)

Reaction steps:
1. a 1,2-diacyl-sn-glycerol 3-diphosphate + H2O => a phosphatidate + phosphate + H+ (EC 3.6.1.75)
   enzyme: diacylglycerol pyrophosphate phosphatase, encoded by Oropetium_20150105_06165, Oropetium_20150105_07074, Oropetium_20150105_02459, Oropetium_20150105_03986, Oropetium_20150105_11519
   follows step 5
2. a 1-phosphatidyl-1D-myo-inositol 4,5-bisphosphate + H2O => a 1,2-diacyl-sn-glycerol + D-myo-inositol (1,4,5)-trisphosphate + H+ (EC 3.1.4.11)
   enzyme: 1-phosphatidylinositol-4,5-bisphosphate phosphodiesterase, encoded by Oropetium_20150105_10116, Oropetium_20150105_22214, Oropetium_20150105_22215, Oropetium_20150105_15405, Oropetium_20150105_25925, Oropetium_20150105_00989
3. ATP + a 1,2-diacyl-sn-glycerol => H+ + a phosphatidate + ADP (EC 2.7.1.107)
   enzyme: diacylglycerol kinase, encoded by Oropetium_20150105_22579, Oropetium_20150105_13884, Oropetium_20150105_13885, Oropetium_20150105_21778, Oropetium_20150105_25131, Oropetium_20150105_01800, Oropetium_20150105_04450, Oropetium_20150105_10701, Oropetium_20150105_23253, Oropetium_20150105_12733
4. a phosphatidylcholine + H2O => a phosphatidate + choline + H+ (EC 3.1.4.4)
   enzyme: phosphatidylcholine cholineesterase, encoded by Oropetium_20150105_03090, Oropetium_20150105_21387, Oropetium_20150105_24477, Oropetium_20150105_22866, Oropetium_20150105_06093, Oropetium_20150105_07247, Oropetium_20150105_15749, Oropetium_20150105_21672, Oropetium_20150105_21671, Oropetium_20150105_21673, Oropetium_20150105_27020, Oropetium_20150105_27021, Oropetium_20150105_27022, Oropetium_20150105_27023, Oropetium_20150105_27024, Oropetium_20150105_06500, Oropetium_20150105_19740, Oropetium_20150105_05339, Oropetium_20150105_05338, Oropetium_20150105_17498, Oropetium_20150105_23845, Oropetium_20150105_23846, Oropetium_20150105_23847, Oropetium_20150105_23849, Oropetium_20150105_02957
5. a phosphatidate + ATP <=> a 1,2-diacyl-sn-glycerol 3-diphosphate + ADP (EC 2.7.4)
   no enzyme is linked to this step in the database
   follows step 1, 3

Genes (46): Oropetium_20150105_06165, Oropetium_20150105_07074, Oropetium_20150105_02459, Oropetium_20150105_03986, Oropetium_20150105_11519, Oropetium_20150105_10116, Oropetium_20150105_22214, Oropetium_20150105_22215, Oropetium_20150105_15405, Oropetium_20150105_25925, Oropetium_20150105_00989, Oropetium_20150105_22579, Oropetium_20150105_13884, Oropetium_20150105_13885, Oropetium_20150105_21778, Oropetium_20150105_25131, Oropetium_20150105_01800, Oropetium_20150105_04450, Oropetium_20150105_10701, Oropetium_20150105_23253, Oropetium_20150105_12733, Oropetium_20150105_03090, Oropetium_20150105_21387, Oropetium_20150105_24477, Oropetium_20150105_22866, Oropetium_20150105_06093, Oropetium_20150105_07247, Oropetium_20150105_15749, Oropetium_20150105_21672, Oropetium_20150105_21671, Oropetium_20150105_21673, Oropetium_20150105_27020, Oropetium_20150105_27021, Oropetium_20150105_27022, Oropetium_20150105_27023, Oropetium_20150105_27024, Oropetium_20150105_06500, Oropetium_20150105_19740, Oropetium_20150105_05339, Oropetium_20150105_05338, Oropetium_20150105_17498, Oropetium_20150105_23845, Oropetium_20150105_23846, Oropetium_20150105_23847, Oropetium_20150105_23849, Oropetium_20150105_02957

The pathway described above is: phosphatidate metabolism, as a signaling molecule

Identifier: PWY-7039
Synonyms: PA metabolism
Pathway class: Phospholipid Biosynthesis
Evidence in the reference record: computational

Summary (from the reference record of this pathway):
Phosphatidate (PA) is an intermediate in structural lipid biosynthesis (see phospholipid biosynthesis II and triacylglycerol biosynthesis). PA has also emerged as an important second messenger in plants as it was known for animals. In plants, PA is rapidly and transiently generated in response to a number of biotic (pathogens) and abiotic (such as cold and salt stress) stimulates (reviewed in [PMID 16023886]). Using a so-called differential labeling method, it was shown that there are two pathways, the phospholipase C and diacylglycerol kinase pathway (PLC pathway), and the phospholipase D pathway (PLD pathway), that generate PA as a signaling molecule in response to environmental signals (reviewed in [PMID 19394438]). In the PLC pathway, phosphatidylinositol-4,5-bisphosphate, derived from phosphatidylinositol, is converted to diacylglycerol which is rapidly phosphorylated to PA. In the PLD pathway, PA is directly formed from structural lipid phosphatidylcholine. The two pathways are differentially activated in response to different stimulates [PMID 16023886]. Once formed, PA can be further converted to diacylglycerol pyrophosphate (DGPP) by PA kinase (reviewed in [PMID 16469533]). This is a possible mechanism in PA attenuation. Interestingly, mammals do not seem to have PA kinase activity.
